One subsystem of Minicystis-rosea (paromita98/RECONSTRUCTION-OF-GENOME-SCALE-METABOLIC-MODEL), a genome-scale metabolic model of Minicystis rosea: 12 reactions and 3 genes.

reaction | equation | compartment | EC | gene rule | PMID
glutathione gamma-glutamylaminopeptidase | H2O + GSH → L-Glutamate + Cys-Gly | cytosol | 3.4.19.13 | NZ_CP016211_1_10202121_10200640 or NZ_CP016211_1_12851418_12849808 or NZ_CP016211_1_9899325_9900653 | -
leukotriene-C4 hydrolase | H2O + Leukotriene C4 ⇌ L-Glutamate + LTD4 | cytosol | 2.3.2.2 | NZ_CP016211_1_10202121_10200640 or NZ_CP016211_1_12851418_12849808 or NZ_CP016211_1_9899325_9900653 | -
(5-Glutamyl)-peptide:amino-acid 5-glutamyltransferase | L-Glutamate + L-3-Cyanoalanine ⇌ H2O + gamma-Glutamyl-beta-cyanoalanine | cytosol | 2.3.2.2 | NZ_CP016211_1_10202121_10200640 or NZ_CP016211_1_12851418_12849808 or NZ_CP016211_1_9899325_9900653 | -
gamma-glutamyltranspeptidase family protein | H+ + L-Glutamate + L-3-Cyanoalanine → CO2 + H2O + gamma-Glutamyl-3-aminopropiononitrile | cytosol | 2.3.2.2 | NZ_CP016211_1_10202121_10200640 or NZ_CP016211_1_12851418_12849808 or NZ_CP016211_1_9899325_9900653 | -
gamma-Glutamyl-beta-aminopropiononitrile amidohydrolase | L-Glutamate + 3-Aminopropiononitrile ⇌ H2O + gamma-Glutamyl-3-aminopropiononitrile | cytosol | 2.3.2.2 | NZ_CP016211_1_10202121_10200640 or NZ_CP016211_1_12851418_12849808 or NZ_CP016211_1_9899325_9900653 | -
(5-Glutamyl)-peptide:amino-acid 5-glutamyltransferase | Leukotriene C4 + Amino acid ⇌ LTD4 + 5-L-Glutamyl amino acid | cytosol | 2.3.2.2 | NZ_CP016211_1_10202121_10200640 or NZ_CP016211_1_12851418_12849808 or NZ_CP016211_1_9899325_9900653 | -
(5-L-glutamyl)-peptide:amino-acid 5-glutamyltransferase | H+ + (5-L-Glutamyl)-peptide + Amino acid ⇌ Peptide + 5-L-Glutamyl amino acid | cytosol | 2.3.2.2 | NZ_CP016211_1_10202121_10200640 or NZ_CP016211_1_12851418_12849808 or NZ_CP016211_1_9899325_9900653 | -
(5-L-glutamyl)-peptide:taurine 5-glutamyltransferase | H+ + Taurine + (5-L-Glutamyl)-peptide ⇌ 5-Glutamyl-taurine + Peptide | cytosol | 2.3.2.2 | NZ_CP016211_1_10202121_10200640 or NZ_CP016211_1_12851418_12849808 or NZ_CP016211_1_9899325_9900653 | -
(5-L-glutamyl)-peptide:Se-Methylselenocysteine 5-glutamyltransferase | H+ + (5-L-Glutamyl)-peptide + Se-Methylselenocysteine ⇌ Peptide + 5-L-Glutamyl-Se-methylselenocysteine | cytosol | 2.3.2.2 | NZ_CP016211_1_10202121_10200640 or NZ_CP016211_1_12851418_12849808 or NZ_CP016211_1_9899325_9900653 | -
glutathione:L-amino-acid 5-glutamyltransferase | GSH + L-Amino acid ⇌ Cys-Gly + (5-L-Glutamyl)-L-amino acid | cytosol | 2.3.2.2 | NZ_CP016211_1_10202121_10200640 or NZ_CP016211_1_12851418_12849808 or NZ_CP016211_1_9899325_9900653 | -
gamma-glutamyltranspeptidase family protein | H2O + R-S-Glutathione → L-Glutamate + R-S-Alanylglycine | cytosol | 2.3.2.2 | NZ_CP016211_1_10202121_10200640 or NZ_CP016211_1_12851418_12849808 or NZ_CP016211_1_9899325_9900653 | -
(5-Glutamyl)-peptide:amino-acid 5-glutamyltransferase | H+ + H2O + R-S-Glutathione → L-Glutamate + R-S-Cysteinylglycine | cytosol | 2.3.2.2 | NZ_CP016211_1_10202121_10200640 or NZ_CP016211_1_12851418_12849808 or NZ_CP016211_1_9899325_9900653 | -

Subsystem: leukotriene biosynthesis